Amino acid metabolism > aspartate group amino acid biosynthesis > aspartate-derived amino acids > methionine > transsulfuration pathway > cystathionine gamma-synthase
Glycine max, MapMan bin assignment (MapMan store resource 533)

Identifier: 4.2.2.6.1.1
Parent bin: Amino acid metabolism > aspartate group amino acid biosynthesis > aspartate-derived amino acids > methionine > transsulfuration pathway

Genes assigned to this bin (2):
- CGS1 (cystathionine gamma-synthase 1, chloroplastic)
- CGS2 (cystathionine-gamma-synthase)
